Mycolic acid biosynthesis - Sphingomonas morindae
KEGG pathway smor00074
Organism: Sphingomonas morindae (Prokaryotes > Bacteria > Alphaproteobacteria > Sphingomonas)
Projected from a reference pathway through KEGG orthologs, so not all of it need apply to this organism.
Only part of this genome's gene assignments is listed here.
Class: Metabolism > Lipid metabolism

Reactions
- Malonyl-CoA + Acyl-carrier protein => Malonyl-[acyl-carrier protein]. Malonyl-CoA + Acyl-carrier protein <=> CoA + Malonyl-[acyl-carrier protein] (R01626, EC 2.3.1.39). Catalysed by [acyl-carrier-protein] S-malonyltransferase: fabD (LHA26_05930).
- Apo-[acyl-carrier protein] => Acyl-carrier protein. CoA + Apo-[acyl-carrier protein] <=> Adenosine 3',5'-bisphosphate + Acyl-carrier protein (R01625, EC 2.7.8.7). Catalysed by holo-[acyl-carrier protein] synthase: LHA26_03560, acpS (LHA26_10835).
